L-isoleucine biosynthesis in Brevibacillus panacihumi W25

Class: Amino-acid biosynthesis. Proteins placed by automatic annotation (unreviewed entries).

Sub-pathway: 2-oxobutanoate from L-threonine
Step 1 of 1: threonine ammonia-lyase (EC 4.3.1.19). Genes: ilvA (T458_11510, V6M649)
  L-threonine = 2-oxobutanoate + NH4(+) [RHEA:22108]

Sub-pathway: 2-oxobutanoate from pyruvate
Step 1 of 3: (R)-citramalate synthase (EC 2.3.3.21). Genes: T458_20635 (V6M3U8)
  pyruvate + acetyl-CoA + H2O = (3R)-citramalate + CoA + H(+) [RHEA:19045]

Sub-pathway: L-isoleucine from 2-oxobutanoate
Step 1 of 4: acetolactate synthase (EC 2.2.1.6). Genes: T458_08305 (V6MA81), T458_08310 (V6MIB7)
  2 pyruvate + H(+) = (2S)-2-acetolactate + CO2 [RHEA:25249]
Step 2 of 4: ketol-acid reductoisomerase (NADP(+)) (EC 1.1.1.86); ketol-acid reductoisomerase [NAD(P)(+)] (EC 1.1.1.383). Genes: ilvC (T458_08300, V6M9B5)
  (2R)-2,3-dihydroxy-3-methylbutanoate + NADP(+) = (2S)-2-acetolactate + NADPH + H(+) [RHEA:22068]
  (2R,3R)-2,3-dihydroxy-3-methylpentanoate + NADP(+) = (S)-2-ethyl-2-hydroxy-3-oxobutanoate + NADPH + H(+) [RHEA:13493]
Step 3 of 4: dihydroxy-acid dehydratase (EC 4.2.1.9). Genes: ilvD (T458_20185, V6M4E3)
  (2R)-2,3-dihydroxy-3-methylbutanoate = 3-methyl-2-oxobutanoate + H2O [RHEA:24809]
  (2R,3R)-2,3-dihydroxy-3-methylpentanoate = (S)-3-methyl-2-oxopentanoate + H2O [RHEA:27694]
Step 4 of 4: branched-chain-amino-acid transaminase (EC 2.6.1.42). Genes: T458_08490 (V6MIE9)
  L-leucine + 2-oxoglutarate = 4-methyl-2-oxopentanoate + L-glutamate [RHEA:18321]
  L-isoleucine + 2-oxoglutarate = (S)-3-methyl-2-oxopentanoate + L-glutamate [RHEA:24801]
  L-valine + 2-oxoglutarate = 3-methyl-2-oxobutanoate + L-glutamate [RHEA:24813]
